Threonine and Lysine Metabolism in Zobellia uliginosa MAR 2009 138
Subsystem of EMBL GEMs Zobellia uliginosa MAR 2009 138, a genome-scale metabolic model of Zobellia uliginosa MAR 2009 138. It holds 12 reactions and 16 genes.
The model file names no subsystems; reactions are grouped by the subsystem or pathway that their identifiers have in BiGG, VMH, KEGG or MetaCyc, so a group may be only a fragment of its pathway.

- L-Aspartate + ATP <-> 4-Phospho-L-aspartate + ADP in the cytosol. Aspartate kinase (EC 2.7.2.4), encoded by WP_038234536.1 or WP_038236013.1.
- L-Aspartate 4-semialdehyde + NADP+ + Phosphate <-> 4-Phospho-L-aspartate + H+ + NADPH in the cytosol. Aspartate-semialdehyde dehydrogenase (EC 1.2.1.11), encoded by WP_038236346.1.
- L-Allo-threonine + NADP+ <-> L-2-Amino-3-oxobutanoate + H+ + NADPH in the cytosol. L-allo-threonine dehydrogenase (EC 1.1.1.381), encoded by WP_038236286.1 or WP_038238349.1.
- L-Homoserine + NADP+ <-> L-Aspartate 4-semialdehyde + H+ + NADPH in the cytosol. Homoserine dehydrogenase (NADPH) (EC 1.1.1.3), encoded by WP_038234536.1.
- L-Aspartate 4-semialdehyde + Pyruvate -> 2,3-Dihydrodipicolinate + H+ + 2 H2O in the cytosol. Dihydrodipicolinate synthase, encoded by WP_038232063.1 or WP_038232443.1 or WP_038233312.1.
- 2,3-Dihydrodipicolinate + H+ + NADPH -> NADP+ + 2,3,4,5-Tetrahydrodipicolinate in the cytosol. Dihydrodipicolinate reductase (NADPH) (EC 1.3.1.26), encoded by WP_038233762.1.
- H2O + Succinyl-CoA + 2,3,4,5-Tetrahydrodipicolinate -> CoA + N-Succinyl-2-L-amino-6-oxoheptanedioate in the cytosol. Tetrahydrodipicolinate succinylase (EC 2.3.1.117), encoded by WP_038238862.1.
- 2-Oxoglutarate + N-Succinyl-LL-2,6-diaminoheptanedioate <-> L-Glutamate + N-Succinyl-2-L-amino-6-oxoheptanedioate in the cytosol. Succinyldiaminopimelate transaminase (EC 2.6.1.17), encoded by WP_038235198.1.
- H2O + N-Succinyl-LL-2,6-diaminoheptanedioate -> LL-2,6-Diaminoheptanedioate + Succinate in the cytosol. Succinyl-diaminopimelate desuccinylase (EC 3.5.1.18), encoded by WP_038235841.1.
- LL-2,6-Diaminoheptanedioate <-> Meso-2,6-Diaminoheptanedioate in the cytosol. Diaminopimelate epimerase (EC 5.1.1.7), encoded by WP_038232402.1.
- Meso-2,6-Diaminoheptanedioate + H+ -> CO2 + L-Lysine in the cytosol. Diaminopimelate decarboxylase (EC 4.1.1.20), encoded by WP_038240439.1.
- H2O + O-Phospho-L-homoserine -> Phosphate + L-Threonine in the cytosol. Threonine synthase (EC 4.2.3.1), encoded by WP_038234541.1 or WP_038236566.1.